Selenocompound metabolism - Mycolicibacterium pallens
KEGG pathway mpae00450
Organism: Mycolicibacterium pallens (Prokaryotes > Bacteria > Actinomycetota > Mycolicibacterium)
Projected from a reference pathway through KEGG orthologs, so not all of it need apply to this organism.
Class: Metabolism > Metabolism of other amino acids

[Reactions]
- L-Selenocysteine => L-Alanine + Hydrogen selenide. L-Selenocysteine + Reduced acceptor <=> Hydrogen selenide + L-Alanine + Acceptor (R03599, EC 4.4.1.16). Catalysed by cysteine desulfurase / selenocysteine lyase: K0O64_13330.
- Selenate => Adenylyl selenate. ATP + Selenate <=> Diphosphate + Adenylyl selenate (R04929, EC 2.7.7.4). Catalysed by bifunctional enzyme CysN/CysC: cysN (K0O64_22240); sulfate adenylyltransferase subunit 2: cysD (K0O64_22245).
- Se-Methyl-L-selenocysteine => Methaneselenol. Se-Methyl-L-selenocysteine + H2O <=> Pyruvate + Ammonia + Methaneselenol (R09366, EC 4.4.1.1). Catalysed by cystathionine gamma-lyase: K0O64_10130.
- L-Selenocysteine => L-Selenocystathionine. O-Phosphorylhomoserine + L-Selenocysteine <=> L-Selenocystathionine + Orthophosphate (R04944, EC 2.5.1.48). Catalysed by cystathionine gamma-synthase: K0O64_05845.
- Selenohomocysteine => L-Selenomethionine. Selenohomocysteine + 5-Methyltetrahydropteroyltri-L-glutamate <=> L-Selenomethionine + Tetrahydropteroyltri-L-glutamate (R09365, EC 2.1.1.13). Catalysed by 5-methyltetrahydrofolate--homocysteine methyltransferase: metH (K0O64_17730).
- L-Selenomethionine => Methaneselenol. L-Selenomethionine + H2O <=> Methaneselenol + Ammonia + 2-Oxobutanoate (R04770, EC 4.4.1.1). Catalysed by cystathionine gamma-lyase: K0O64_10130.
- L-Selenomethionine => Selenomethionyl-tRNA(Met). ATP + L-Selenomethionine + tRNA(Met) <=> AMP + Diphosphate + Selenomethionyl-tRNA(Met) (R04773, EC 6.1.1.10). Catalysed by methionyl-tRNA synthetase: metG (K0O64_23255).
- L-Selenocysteine => L-Selenocystathionine. O-Succinyl-L-homoserine + L-Selenocysteine <=> L-Selenocystathionine + Succinate (R04946, EC 2.5.1.48). Catalysed by cystathionine gamma-synthase: K0O64_05845.
- Selenite => Hydrogen selenide. Hydrogen selenide + 3 NADP+ + 3 H2O <=> Selenite + 3 NADPH + 5 H+ (R03596, EC 1.8.1.9). Catalysed by thioredoxin reductase (NADPH): trxA (K0O64_09160), trxA (K0O64_13355), K0O64_23005, trxB (K0O64_29415).
- Methylselenic acid => Methaneselenol. 2 NADPH + 2 H+ + Methylselenic acid <=> 2 NADP+ + 2 H2O + Methaneselenol (R09372, EC 1.8.1.9). Catalysed by thioredoxin reductase (NADPH): trxA, K0O64_23005, trxB.
